# Protein biosynthesis > translation initiation > Pre-Initiation Complex (PIC) module > eIF2 Met-tRNA binding factor activity > eIF2 Met-tRNA binding factor complex > component eIF2-gamma

Organism: Hordeum vulgare
Source: MapMan bin assignment (PLAZA 5.0)

Genes assigned to this bin (2):
- Horvu_MOREX_1H01G493100
- Horvu_MOREX_5H01G114700

Identifier: 17.4.1.2.1.3
Parent bin: Protein biosynthesis > translation initiation > Pre-Initiation Complex (PIC) module > eIF2 Met-tRNA binding factor activity > eIF2 Met-tRNA binding factor complex
